Organism: Allium sativum
Source: MapMan bin assignment (PLAZA 5.0)

Synthase (3):
Asa2G06241 Asa6G06042 Asa8G03616

Synthase (1):
Asa4G02482

MapMan bin: Carbohydrate metabolism > nucleotide sugar biosynthesis > nucleotide rhamnose biosynthesis
Identifier: 3.13.6
Parent bin: Carbohydrate metabolism > nucleotide sugar biosynthesis
Child terms with annotated genes: Carbohydrate metabolism > nucleotide sugar biosynthesis > nucleotide rhamnose biosynthesis > UDP-L-rhamnose synthase (RHM) (3); Carbohydrate metabolism > nucleotide sugar biosynthesis > nucleotide rhamnose biosynthesis > dTDP-rhamnose synthase (NRS-ER) (1)
